Urea cycle in Desulfoluna spongiiphila

Class: Nitrogen metabolism. Proteins placed by automatic annotation (unreviewed entries).

Sub-pathway: L-ornithine and urea from L-arginine
Step 1 of 1: arginase (EC 3.5.3.1). Genes: SAMN05216233_103288 (A0A1G5CYB9)
  L-arginine + H2O = urea + L-ornithine [RHEA:20569]
